Organism: Tripterygium wilfordii
Source: MapMan bin assignment (PLAZA 5.0)

Genes assigned to this bin (84):
TWI09G1074, TWI12G0466, TWI18G0367, TWI36G0747, TWI32G1276, TWI38G1709, TWI56G0020, TWI34G0021, TWI14G1256, TWI34G1150, TWI79G1037, TWI34G1614, TWI60G0843, TWI14G1253, TWI14G0714, TWI36G1279, TWI34G1096, TWI79G0907, TWI39G0380, TWI34G0359, TWI31G0838, TWI56G1456, TWI34G1939, TWI39G0487, TWI31G0323,
TWI18G1228, TWI63G0596, TWI60G1191, TWI59G1185, TWI23G0750, TWI31G1454, TWI38G0420, TWI38G0175, TWI23G1166, TWI34G0408, TWI56G1346, TWI75G1235, TWI60G1034, TWI12G0443, TWI56G0531, TWI23G0911, TWI09G0041, TWI63G1783, TWI38G0976, TWI60G0638, TWI14G0349, TWI36G0514, TWI59G0999, TWI34G0173, TWI53G0375,
TWI18G1020, TWI36G1711, TWI56G1221, TWI39G0038, TWI56G1267, TWI38G1272, TWI60G0485, TWI53G0158, TWI75G0745, TWI31G1434, TWI38G1696, TWI38G0022, TWI59G0519, TWI14G0325, TWI31G1306, TWI12G0275, TWI32G0394, TWI34G1098, TWI09G1033, TWI12G0673, TWI77G1030, TWI81G0714, TWI81G0383, TWI73G1298, TWI18G0067,
TWI31G0759, TWI79G0472, TWI09G1429, TWI53G0821, TWI14G0922, TWI34G0392, TWI39G1273, TWI56G0955, TWI14G0782

MapMan bin: Protein homeostasis > ubiquitin-proteasome system > ubiquitin-fold protein conjugation > Cullin-based ubiquitylation complexes > SKP1-CUL1-FBX (SCF) E3 ubiquitin ligase complexes > F-BOX substrate adaptor activities > substrate adaptor (FBX)
Identifier: 19.2.2.8.1.4.3
Parent bin: Protein homeostasis > ubiquitin-proteasome system > ubiquitin-fold protein conjugation > Cullin-based ubiquitylation complexes > SKP1-CUL1-FBX (SCF) E3 ubiquitin ligase complexes > F-BOX substrate adaptor activities
